Pathway: Citrate cycle (TCA cycle) - Chryseobacterium chendengshani
KEGG pathway cchn00020
Organism: Chryseobacterium chendengshani (Prokaryotes > Bacteria > Bacteroidota > Chryseobacterium)
Genes are placed on KEGG's reference pathway by orthology. The organism may not use every step.
Only part of this genome's gene assignments is listed here.
Class: Metabolism > Carbohydrate metabolism

Reactions:
  Enzyme N6-(dihydrolipoyl)lysine <=> Enzyme N6-(lipoyl)lysine. Enzyme N6-(dihydrolipoyl)lysine + NAD+ <=> Enzyme N6-(lipoyl)lysine + NADH + H+ (R07618, EC 1.8.1.4). Catalysed by dihydrolipoyl dehydrogenase: lpdA (K0U91_11855), lpdA (K0U91_13395).
  Succinyl-CoA <=> Succinate. ATP + Succinate + CoA <=> ADP + Orthophosphate + Succinyl-CoA (R00405, EC 6.2.1.5). Catalysed by succinyl-CoA synthetase alpha subunit: sucD (K0U91_10490).
  Fumarate <=> (S)-Malate. (S)-Malate <=> Fumarate + H2O (R01082, EC 4.2.1.2). Catalysed by fumarate hydratase, class II: fumC (K0U91_07380).
